Sec pathway in Venatoribacter cucullus ASxL5

Genome GCF_016132445.1 (Gammaproteobacteria); 8 of 9 orthologous groups present.

- SecA, Preprotein translocase subunit SecA (COG0653): GJQ55_RS10475 (WP_228344913.1, 910 aa)
- SecB, Preprotein translocase subunit SecB (COG1952): GJQ55_RS02070 (WP_228345859.1, 154 aa)
- SecE, Preprotein translocase subunit SecE (COG0690): GJQ55_RS01020 (WP_228345652.1, 122 aa)
- SecG, Protein translocase subunit SecG (COG1314): GJQ55_RS03295 (WP_228346092.1, 129 aa)
- SecY, Preprotein translocase subunit SecY (COG0201): GJQ55_RS01195 (WP_228345683.1, 439 aa)
- Srp, Signal recognition particle GTPase Srp/Ffh (COG0541): GJQ55_RS03810 (WP_228346190.1, 471 aa)
- FtsY, Signal recognition particle GTPase FtsY (COG0552): GJQ55_RS12645 (WP_228345325.1, 409 aa)
- YidC, Membrane protein insertase Oxa1/YidC/SpoIIIJ (COG0706): GJQ55_RS13320 (WP_228345458.1, 549 aa)
Not found in this genome: Oxa1 (COG1422)
